3-deoxy-D-manno-octulosonate biosynthesis in Paraflavitalea soli

Class: Carbohydrate biosynthesis. Proteins placed by automatic annotation (unreviewed entries).

Sub-pathway: 3-deoxy-D-manno-octulosonate from D-ribulose 5-phosphate
Step 2 of 3: 3-deoxy-8-phosphooctulonate synthase (EC 2.5.1.55). Genes: D3H65_20000 (A0A3B7MSV3)
  D-arabinose 5-phosphate + phosphoenolpyruvate + H2O = 3-deoxy-alpha-D-manno-2-octulosonate-8-phosphate + phosphate [RHEA:14053]
